RNA polymerase - Marivirga salinarum
KEGG pathway msaa03020
Organism: Marivirga salinarum (Prokaryotes > Bacteria > Bacteroidota > Marivirga)
Projected from a reference pathway through KEGG orthologs, so not all of it need apply to this organism.
Only part of this genome's gene assignments is listed here.
Class: Genetic Information Processing > Transcription

## Genes
  rpoB (QYS49_11030): DNA-directed RNA polymerase subunit beta [K03043; EC 2.7.7.6]
